Base excision repair - Bizionia sp. M204
KEGG pathway bia03410
Organism: Bizionia sp. M204 (Prokaryotes > Bacteria > Bacteroidota > Bizionia)
Derived from the reference map by orthology, which does not show that the pathway is active here.
Class: Genetic Information Processing > Replication and repair

Base excision repair (BER) is the predominant DNA damage repair pathway for the processing of small base lesions, derived from oxidation and alkylation damages. BER is normally defined as DNA repair initiated by lesion-specific DNA glycosylases and completed by either of the two sub-pathways: short-patch BER where only one nucleotide is replaced and long-patch BER where 2-13 nucleotides are replaced. Each sub-pathway of BER relies on the formation of protein complexes that assemble at the site of the DNA lesion and facilitate repair in a coordinated fashion. This process of complex formation appears to provide an increase in specificity and efficiency to the BER pathway, thereby facilitating the maintenance of genome integrity by preventing the accumulation of highly toxic repair intermediates.

## Genes
- GMA17_05100: endonuclease III [K10773; EC 3.2.2.-, 4.2.99.18]
- GMA17_04970: uracil-DNA glycosylase [K03648; EC 3.2.2.27]
- mutY (GMA17_11565): A/G-specific adenine glycosylase [K03575; EC 3.2.2.31]
- tag (GMA17_11420): DNA-3-methyladenine glycosylase I [K01246; EC 3.2.2.20]
- xth (GMA17_11605): exodeoxyribonuclease III [K01142; EC 3.1.11.2]
- polA (GMA17_14770): DNA polymerase I [K02335; EC 2.7.7.7]
- recJ (GMA17_13400): single-stranded-DNA-specific exonuclease RecJ [K07462; EC 3.1.-.-]
- ligA (GMA17_02385): NAD-dependent DNA ligase LigA [K01972; EC 6.5.1.2]
